MapMan bin: Protein biosynthesis > ribosome biogenesis > large ribosomal subunit (LSU) > LSU proteome > component RPL38
Species: Cucumis sativus L.
Database: MapMan bin assignment (PLAZA 5.0)
Identifier: 17.1.2.1.41
Parent bin: Protein biosynthesis > ribosome biogenesis > large ribosomal subunit (LSU) > LSU proteome

Genes assigned to this bin (4):
- CsaV3_2G010500
- CsaV3_2G033010
- CsaV3_6G006830
- CsaV3_7G021070
